# Histidine metabolism - Sphingomonas alpina
KEGG pathway spap00340
Organism: Sphingomonas alpina (Prokaryotes > Bacteria > Alphaproteobacteria > Sphingomonas)
The steps and any description are KEGG's general ones. This genome's genes are matched to them by orthology.
Class: Metabolism > Amino acid metabolism

Histidine biosynthesis, PRPP => histidine (module M00026, complete in this genome)
1. 5-Phospho-alpha-D-ribose 1-diphosphate <=> 1-(5-Phospho-D-ribosyl)-ATP. 1-(5-Phospho-D-ribosyl)-ATP + Diphosphate <=> ATP + 5-Phospho-alpha-D-ribose 1-diphosphate (R01071, EC 2.4.2.17). Catalysed by ATP phosphoribosyltransferase: H3Z74_18495; ATP phosphoribosyltransferase regulatory subunit: H3Z74_23065.
2. 1-(5-Phospho-D-ribosyl)-ATP => Phosphoribosyl-AMP. 1-(5-Phospho-D-ribosyl)-ATP + H2O <=> Phosphoribosyl-AMP + Diphosphate (R04035, EC 3.6.1.31). Catalysed by phosphoribosyl-ATP pyrophosphohydrolase: H3Z74_01950.
3. Phosphoribosyl-AMP => 5-(5-Phospho-D-ribosylaminoformimino)-1-(5-phosphoribosyl)-imidazole-4-carboxamide. Phosphoribosyl-AMP + H2O <=> 5-(5-Phospho-D-ribosylaminoformimino)-1-(5-phosphoribosyl)-imidazole-4-carboxamide (R04037, EC 3.5.4.19). Catalysed by phosphoribosyl-AMP cyclohydrolase: hisI (H3Z74_09620).
4. 5-(5-Phospho-D-ribosylaminoformimino)-1-(5-phosphoribosyl)-imidazole-4-carboxamide <=> N-(5'-Phospho-D-1'-ribulosylformimino)-5-amino-1-(5''-phospho-D-ribosyl)-4-imidazolecarboxamide (R04640, EC 5.3.1.16). Catalysed by phosphoribosylformimino-5-aminoimidazole carboxamide ribotide isomerase: hisA (H3Z74_01965).
5. N-(5'-Phospho-D-1'-ribulosylformimino)-5-amino-1-(5''-phospho-D-ribosyl)-4-imidazolecarboxamide => D-erythro-1-(Imidazol-4-yl)glycerol 3-phosphate. N-(5'-Phospho-D-1'-ribulosylformimino)-5-amino-1-(5''-phospho-D-ribosyl)-4-imidazolecarboxamide + L-Glutamine <=> D-erythro-1-(Imidazol-4-yl)glycerol 3-phosphate + 1-(5'-Phosphoribosyl)-5-amino-4-imidazolecarboxamide + L-Glutamate (R04558, EC 4.3.2.10). Catalysed by imidazole glycerol-phosphate synthase subunit HisF: hisF (H3Z74_01960); imidazole glycerol-phosphate synthase subunit HisH: hisH (H3Z74_01970).
6. D-erythro-1-(Imidazol-4-yl)glycerol 3-phosphate => 3-(Imidazol-4-yl)-2-oxopropyl phosphate. D-erythro-1-(Imidazol-4-yl)glycerol 3-phosphate <=> 3-(Imidazol-4-yl)-2-oxopropyl phosphate + H2O (R03457, EC 4.2.1.19). Catalysed by imidazoleglycerol-phosphate dehydratase: hisB (H3Z74_01980).
7. 3-(Imidazol-4-yl)-2-oxopropyl phosphate <=> L-Histidinol phosphate. L-Histidinol phosphate + 2-Oxoglutarate <=> 3-(Imidazol-4-yl)-2-oxopropyl phosphate + L-Glutamate (R03243, EC 2.6.1.9). Catalysed by histidinol-phosphate aminotransferase: H3Z74_20265.
8. L-Histidinol phosphate => L-Histidinol. L-Histidinol phosphate + H2O <=> L-Histidinol + Orthophosphate (R03013, EC 3.1.3.15). Catalysed by histidinol-phosphatase: hisN (H3Z74_21290).
9. L-Histidinol => L-Histidinal. L-Histidinol + NAD+ <=> L-Histidinal + NADH + H+ (R03012, EC 1.1.1.23). Catalysed by histidinol dehydrogenase: hisD (H3Z74_18500).
10. L-Histidinal => L-Histidine. L-Histidinal + H2O + NAD+ <=> L-Histidine + NADH + H+ (R01163, EC 1.1.1.23). Catalysed by histidinol dehydrogenase: hisD.

Histidine degradation, histidine => N-formiminoglutamate => glutamate (module M00045, partly present)
1. L-Histidine => Urocanate. Reaction R01168. No gene is listed for this step.
2. Urocanate => 4-Imidazolone-5-propanoate. 4-Imidazolone-5-propanoate <=> Urocanate + H2O (R02914, EC 4.2.1.49). Catalysed by urocanate hydratase: hutU (H3Z74_02930).
3. 4-Imidazolone-5-propanoate => N-Formimino-L-glutamate. 4-Imidazolone-5-propanoate + H2O <=> N-Formimino-L-glutamate (R02288, EC 3.5.2.7). Catalysed by imidazolonepropionase: H3Z74_02945.
4. N-Formimino-L-glutamate => N-Formyl-L-glutamate. N-Formimino-L-glutamate + H2O <=> N-Formyl-L-glutamate + Ammonia (R02286, EC 3.5.3.13). Catalysed by formimidoylglutamate deiminase: H3Z74_02950.
5. N-Formyl-L-glutamate => L-Glutamate. N-Formyl-L-glutamate + H2O <=> Formate + L-Glutamate (R00525, EC 3.5.1.68). Catalysed by N-formylglutamate deformylase: hutG (H3Z74_02935).

Further reactions
* L-Glutamate + L-Cysteine => gamma-L-Glutamyl-L-cysteine. ATP + L-Glutamate + L-Cysteine <=> ADP + Orthophosphate + gamma-L-Glutamyl-L-cysteine (R00894, EC 6.3.2.2). Catalysed by glutamate---cysteine ligase: H3Z74_03060.
* L-Histidine => Hercynine. L-Histidine + 3 S-Adenosyl-L-methionine + H+ <=> Hercynine + 3 S-Adenosyl-L-homocysteine (R01169, EC 2.1.1.44). Catalysed by L-histidine Nalpha-methyltransferase: egtD (H3Z74_19915).
* Imidazole-4-acetaldehyde => Imidazole-4-acetate. Imidazole-4-acetaldehyde + NAD+ + H2O <=> Imidazole-4-acetate + NADH + H+ (R04065, EC 1.2.1.3). Catalysed by aldehyde dehydrogenase (NAD+): H3Z74_12020.

Modules complete in this genome
* Histidine biosynthesis, PRPP => histidine (M00026)
